Heme O biosynthesis in Paraurantiacibacter namhicola

Class: Porphyrin-containing compound metabolism. Proteins placed by automatic annotation (unreviewed entries).

Sub-pathway: heme O from protoheme
Step 1 of 1: heme o synthase (EC 2.5.1.141). Genes: ctaB (A6F65_01104, A0A1C7D7S6)
  heme b + (2E,6E)-farnesyl diphosphate + H2O = Fe(II)-heme o + diphosphate [RHEA:28070]
